Organism: Cajanus Cajan
Source: PigeonpeaCyc enzyme list, placed on PMN pathways by enzyme name (computationally predicted pathway/genome database)

Reaction steps:
1. cyanidin + UDP-α-D-glucose => cyanidin-3-O-β-D-glucoside + UDP + H+ (EC 2.4.1.115)
   no enzyme is linked to this step in the database
2. cyanidin-3-O-β-D-glucoside + UDP-α-D-xylose => cyanidin 3-O-β-D-sambubioside + UDP + H+ (EC 2.4.2.51)
   enzyme: cyanidin 3-O-glucoside 2''-O-xylosyltransferase, encoded by CAJAN_40322.1
3. cyanidin 3-O-β-D-sambubioside + (E)-4-coumaroyl-CoA + H+ => cyanidin 3-O-β-D-(p-coumaroyl)-sambubioside + coenzyme A (EC 2.3.1)
   enzyme: cyanidin 3-O-sambubioside 6''-O-p-coumaroyltransferase, encoded by CAJAN_26706.1, CAJAN_37263.1, CAJAN_37266.1, CAJAN_37267.1, CAJAN_37271.1, CAJAN_37274.1, CAJAN_37277.1, CAJAN_23107.1, CAJAN_27393.1, CAJAN_27996.1, CAJAN_28012.1, CAJAN_28013.1, CAJAN_28014.1, CAJAN_28015.1, CAJAN_28017.1, CAJAN_28021.1, CAJAN_28035.1, CAJAN_28036.1, CAJAN_28039.1, CAJAN_00475.1
4. cyanidin-3-O-β-D-glucoside + (E)-4-coumaroyl-CoA => cyanidin 3-O-β-D-p-coumaroylglucoside + coenzyme A (EC 2.3.1)
   enzyme: cyanidin 3-O-glucoside 6''-O-p-coumaroyltransferase, encoded by CAJAN_26706.1, CAJAN_37263.1, CAJAN_37266.1, CAJAN_37267.1, CAJAN_37271.1, CAJAN_37274.1, CAJAN_37277.1, CAJAN_23107.1, CAJAN_27393.1, CAJAN_27996.1, CAJAN_28012.1, CAJAN_28013.1, CAJAN_28014.1, CAJAN_28015.1, CAJAN_28017.1, CAJAN_28021.1, CAJAN_28035.1, CAJAN_28036.1, CAJAN_28039.1, CAJAN_00475.1
   follows step 1
5. cyanidin 3-O-β-D-p-coumaroylglucoside + UDP-α-D-xylose => cyanidin 3-O-β-D-(p-coumaroyl)-sambubioside + UDP (EC 2.4.2)
   enzyme: cyanidin 3-O-p-coumaroylglucoside 2-O\"-xylosyltransferase, encoded by CAJAN_40322.1
6. cyanidin 3-O-β-D-(p-coumaroyl)-sambubioside + UDP-α-D-glucose => cyanidin 3-O-[2"-O-(xylosyl)-6"-O-(p-coumaroyl) glucoside] 5-O-glucoside + UDP (EC 2.4.1)
   no enzyme is linked to this step in the database
   follows step 3
7. cyanidin 3-O-[2"-O-(xylosyl)-6"-O-(p-coumaroyl) glucoside] 5-O-glucoside + malonyl-CoA + H+ => cyanidin 3-O-[2"-O-(xylosyl)-6"-O-(p-coumaroyl) glucoside] 5-O-malonylglucoside + coenzyme A (EC 2.3.1)
   no enzyme is linked to this step in the database
8. cyanidin 3-O-[2"-O-(xylosyl)-6"-O-(p-coumaroyl) glucoside] 5-O-malonylglucoside + 1-O-sinapoyl-β-D-glucose => cyanidin 3-O-[2"-O-(2"'-O-(sinapoyl) xylosyl) 6"-O-(p-coumaroyl) glucoside] 5-O-[6""-O-(malonyl) glucoside + D-glucopyranose (EC 2.3.1)
   enzyme: cyanidin 3-O-[2\"-O-(2\"'-O-(sinapoyl) xylosyl) 6\"-O-(p-coumaroyl) glucoside] 5-O-[6\"\"-O-(malonyl) glucoside] sinapoyltransferase, encoded by CAJAN_36796.1, CAJAN_29727.1
9. cyanidin 3-O-[2"-O-(2"'-O-(sinapoyl) xylosyl) 6"-O-(p-coumaroyl) glucoside] 5-O-[6""-O-(malonyl) glucoside + 1-O-sinapoyl-β-D-glucose => cyanidin 3-O-[2"-O-(2"'-O-(sinapoyl) xylosyl) 6"-O-(p-O-(glucosyl)-p-coumaroyl) glucoside] 5-O-[6""-O-(malonyl) glucoside + sinapate + H+ (EC 2.4.1)
   no enzyme is linked to this step in the database

Genes (23): CAJAN_40322.1, CAJAN_26706.1, CAJAN_37263.1, CAJAN_37266.1, CAJAN_37267.1, CAJAN_37271.1, CAJAN_37274.1, CAJAN_37277.1, CAJAN_23107.1, CAJAN_27393.1, CAJAN_27996.1, CAJAN_28012.1, CAJAN_28013.1, CAJAN_28014.1, CAJAN_28015.1, CAJAN_28017.1, CAJAN_28021.1, CAJAN_28035.1, CAJAN_28036.1, CAJAN_28039.1, CAJAN_00475.1, CAJAN_36796.1, CAJAN_29727.1

Pathway name: anthocyanidin modification (Arabidopsis)

Identifier: PWY-7450
Synonyms: Arabidopsis anthocyanin A11 biosynthesis
Pathway class: Anthocyanin Biosynthesis
Linked pathways: cyanidin -> anthocyanin biosynthesis
Evidence in the reference record: experimental
References: PMID 20035037, 11830144, 15807784, 21899608, 17425720, 17292360, 17600138, 23298714

Summary (from the reference record of this pathway):
The phenylpropanoid biosynthesis (see phenylpropanoid biosynthesis, initial reactions, phenylpropanoid biosynthesis) generates a multitude of compounds involved in structural integrity, plant defense and interactions with the biotic and abiotic environment [PMID 20035037]. It is also the gateway to a number of phenylpropanoid derivatives, for instance flavonoids which fulfill important roles in the reproduction and survival of plants. The model plant Arabidopsis thaliana represents the most thoroughly researched plant in terms of elucidating the biosynthetic routes, enzymes, encoding genes and regulatory aspects of the diverse compound classes originating from the basic phenylpropanoids. Descendants of this compounds, e.g. simple anthocyanins are often further modified by sequential hydroxylation, methylation, glucosylation and acylation which often results in complex anthocyanin structures such as the main anthocyanin found in Arabidopsis, i.e. -O-(2 [PMID 11830144]. Such modifications are discussed as metabolic events which may alter light-absorption properties, stabilize pigments, effect water solubility, lower enzymatic degradation and enhance their bioavailability in diet. The pathway depicted above describes the biosynthetic route of this compound also referred to as A11 according to the classification of [PMID 15807784]. Although the various steps leading to A11 have been enzymatically characterized and the reaction sequence is supported by experimental data certain modifications may still occur in a different order, for instance the xylosylation [PMID 21899608] or early acylation [PMID 17425720] of cyanidin-3-O-β-D-glucoside which is illustrated by the fork in the pathway which eventually merges into the formation of -O-xylosyl) 6. Nevertheless, in general the biosynthetic route to A11 is thought to proceed in a defined order rather than in a network of reactions [PMID 17425720]. Oftentimes enzymes catalyzing modification steps in secondary metabolism are characterized by broad substrate specificity and may not be identifiable through sequence homology which requires variegated approaches including transcriptomics and metabolomics analyses [PMID 17425720, 15807784, 17292360, 15908604]. The xylosylation at C-2" and the coumaryolation at C-6" appear to be the first modifications of cyanidin-3-O-β-D-glucoside because cyanidin 3,5-di-O-β-D-glucoside is not a suitable acceptor for the corresponding cyanidin 2"-xylosyltransferase [PMID 21899608] and cyanidin 6"-coumaroyltransferase [PMID 17425720]. Following the 5-O-glucosylation of -O-xylosyl) 6 [PMID 15807784] malonysation of the 5-Oglucose moiety is next because the cyanidin 5-O-glucoside 6"-O-malonyltransferase (5MaT) does not accept more advanced modified cyanide where the coumaroyl group has been further glucosylated [PMID 17292360]. In vivo experiments with Arabidopsis mutants with a knocked out serine carboxypeptidase-like (SCPL) enzyme that catalyzes sinapoylation indicate that this is the second to last step in the A11 formation [PMID 17600138] which biosynthesis is finalized by an acylglucose dependent anthocyanin glucosyltransferase [PMID 23298714].
